Pathway: Drug metabolism - cytochrome P450 - Ooceraea biroi (clonal raider ant)
KEGG pathway obo00982
Organism: Ooceraea biroi (clonal raider ant) (Eukaryotes > Animals > Insects > Hymenoptera)
Genes are placed on KEGG's reference pathway by orthology. The organism may not use every step.
Class: Metabolism > Xenobiotics biodegradation and metabolism

## Reactions
  Morphine (BAN) => Morphine-3-glucuronide. Morphine + UDP-glucuronate <=> Morphine-3-glucuronide + UDP (R08262, EC 2.4.1.17). Catalysed by glucuronosyltransferase: 105274871, 105274874, 105274876, 105274879, 105274881, 105274884, 105275001, 105275002, 105275407, 105275414, 105276809, 105276958, 105276962, 105277417, 105277962, 105277963, 105278550, 105280234, 105282451, 105283501, 105283779, 105284406, 105285273, 105286997, 105287631, 113561492, 113561599, 113561846, 113563668.
  Morphine (BAN) => Morphine-6-glucuronide. Morphine + UDP-glucuronate <=> Morphine-6-glucuronide + UDP (R08263, EC 2.4.1.17). Catalysed by glucuronosyltransferase: 105274871, 105274874, 105274876, 105274879, 105274881, 105274884, 105275001, 105275002, 105275407, 105275414, 105276809, 105276958, 105276962, 105277417, 105277962, 105277963, 105278550, 105280234, 105282451, 105283501, 105283779, 105284406, 105285273, 105286997, 105287631, 113561492, 113561599, 113561846, 113563668.
  Codeine (USP) => Codeine-6-glucuronide. UDP-glucuronate + Codeine <=> UDP + Codeine-6-glucuronide (R08261, EC 2.4.1.17). Catalysed by glucuronosyltransferase: 105274871, 105274874, 105274876, 105274879, 105274881, 105274884, 105275001, 105275002, 105275407, 105275414, 105276809, 105276958, 105276962, 105277417, 105277962, 105277963, 105278550, 105280234, 105282451, 105283501, 105283779, 105284406, 105285273, 105286997, 105287631, 113561492, 113561599, 113561846, 113563668.
  Aldophosphamide => 4-Glutathionyl cyclophosphamide. Aldophosphamide + Glutathione <=> 4-Glutathionyl cyclophosphamide + H2O (R08280, EC 2.5.1.18). Catalysed by glutathione S-transferase: gfzf (105276375), 105276718, 105280891, 105285053, 105285936, 105288199, 109611401; prostaglandin-H2 D-isomerase / glutathione transferase: GstS4 (105281323), GstS1 (105283119), 105283121, 105283177.
  Aldophosphamide => Alcophosphamide. Aldophosphamide + NADH + H+ <=> Alcophosphamide + NAD+ (R08281, EC 1.1.1.1). Catalysed by S-(hydroxymethyl)glutathione dehydrogenase / alcohol dehydrogenase: Fdh (105286479).
  2-Phenyl-1,3-propanediol monocarbamate => 3-Carbamoyl-2-phenylpropionaldehyde. 2-Phenyl-1,3-propanediol monocarbamate + NAD+ <=> 3-Carbamoyl-2-phenylpropionaldehyde + NADH + H+ (R08306, EC 1.1.1.1). Catalysed by S-(hydroxymethyl)glutathione dehydrogenase / alcohol dehydrogenase: Fdh.
  4-Hydroxy-5-phenyltetrahydro-1,3-oxazin-2-one => 5-Phenyl-1,3-oxazinane-2,4-dione. 4-Hydroxy-5-phenyltetrahydro-1,3-oxazin-2-one + NAD+ <=> 5-Phenyl-1,3-oxazinane-2,4-dione + NADH + H+ (R08310, EC 1.1.1.1). Catalysed by S-(hydroxymethyl)glutathione dehydrogenase / alcohol dehydrogenase: Fdh.
